CAPN5: predicted functional interactions
Reactome functional interaction network. Organism: Homo sapiens.

CAPN5 has a predicted functional interaction (classifier score) with CAPN12 (0.89), CAPN3 (0.93).